# Vesicle trafficking > endocytic trafficking > ESCRT-mediated sorting > ESCRT-III complex > component VPS24

Organism: Citrus clementina
Source: MapMan bin assignment (PLAZA 5.0)

Genes assigned to this bin (2):
- LOC18033711 (vacuolar protein sorting-associated protein 24 homolog 1)
- LOC18044774 (vacuolar protein sorting-associated protein 24 homolog 1)

Identifier: 22.4.1.3.4
Parent bin: Vesicle trafficking > endocytic trafficking > ESCRT-mediated sorting > ESCRT-III complex
